MapMan bin: Nucleotide metabolism > purines > catabolism > ureidoglycolate amidohydrolase
Species: Spirodela polyrhiza
Database: MapMan bin assignment (PLAZA 5.0)
Identifier: 6.1.5.10
Parent bin: Nucleotide metabolism > purines > catabolism

Genes assigned to this bin (1):
- Spipo2G0055600
